Organism: Physcomitrium patens
Source: MapMan bin assignment (MapMan 3, cosmoss V1.6)

Genes assigned to this bin (3):
- Pp1s23_10V6.1
- Pp1s317_20V6.1
- Pp1s317_20V6.2

MapMan bin: major CHO metabolism > degradation > acetate metabolism > acetate kinase
Identifier: 2.2.10.1
Parent bin: major CHO metabolism > degradation > acetate metabolism
